L-proline biosynthesis in Mesocestoides corti

Class: Amino-acid biosynthesis. Proteins placed by automatic annotation (unreviewed entries).

Sub-pathway: L-glutamate 5-semialdehyde from L-ornithine
Step 1 of 1: ornithine aminotransferase (EC 2.6.1.13). Genes: MCOS_LOCUS3483 (A0A0R3U987)
  a 2-oxocarboxylate + L-ornithine = L-glutamate 5-semialdehyde + an L-alpha-amino acid [RHEA:13877]

Not placed at a step:
Other members. Genes: MCOS_LOCUS6711 (A0A0R3UHB7)
